A KEGG organism pathway
Organism: Massilia violaceinigra (Prokaryotes > Bacteria > Betaproteobacteria > Massilia)
Projected from a reference pathway through KEGG orthologs, so not all of it need apply to this organism.
Only part of this genome's gene assignments is listed here.

Genes:
- CR152_13135: aspartate racemase [K01779; EC 5.1.1.13]

The pathway described above: Nonribosomal peptide structures - Massilia violaceinigra
KEGG pathway mass01054
Class: Metabolism > Metabolism of terpenoids and polyketides
